Organism: Solanum tuberosum
Source: MapMan bin assignment (PLAZA 5.0)

Genes assigned to this bin (2):
- LOC102599534 (CMP-sialic acid transporter 1)
- PGSC0003DMG400016250

MapMan bin: Solute transport > carrier-mediated transport > DMT superfamily > NST-TPT group > nucleotide sugar transporter (CSTLP)
Identifier: 24.2.1.1.7
Parent bin: Solute transport > carrier-mediated transport > DMT superfamily > NST-TPT group
